# Ribosome biogenesis in eukaryotes - Eucyclogobius newberryi (tidewater goby)
KEGG pathway eny03008
Organism: Eucyclogobius newberryi (tidewater goby) (Eukaryotes > Animals > Fishes > other Teleostei)
Projected from a reference pathway through KEGG orthologs, so not all of it need apply to this organism.
Class: Genetic Information Processing > Translation

Ribosomes are the cellular factories responsible for making proteins. In eukaryotes, ribosome biogenesis involves the production and correct assembly of four rRNAs and about 80 ribosomal proteins. It requires hundreds of factors not present in the mature particle. In the absence of these proteins, ribosome biogenesis is stalled and cell growth is terminated even under optimal growth conditions. The primary pre-rRNA transcript is assembled into the 90S pre-ribosome, which contains both 40S and 60S assembly factors. Within this complex, the pre-rRNA is cleaved. pre-60S ribosomes are subjected to several sequential processing steps in the nucleoplasm involving numerous assembly intermediates before it is exported to the cytoplasm and matured into the 60S ribosomal subunit. The pre-40S ribosome is matured to the small ribosomal subunit in the cytoplasm by cleavage.

## Genes
* pop1 (140373859): ribonuclease P/MRP protein subunit POP1 [K01164; EC 3.1.26.5]
* 140346068: small subunit 18S ribosomal RNA [K01979]
* 140346069: small subunit 18S ribosomal RNA [K01979]
* 140346174: small subunit 18S ribosomal RNA [K01979]
* 140346175: small subunit 18S ribosomal RNA [K01979]
* 140348019: small subunit 18S ribosomal RNA [K01979]
* 140348190: small subunit 18S ribosomal RNA [K01979]
* 140348191: small subunit 18S ribosomal RNA [K01979]
* 140348213: small subunit 18S ribosomal RNA [K01979]
* 140348218: small subunit 18S ribosomal RNA [K01979]
* 140348231: small subunit 18S ribosomal RNA [K01979]
* 140348247: small subunit 18S ribosomal RNA [K01979]
* 140348248: small subunit 18S ribosomal RNA [K01979]
* 140348256: small subunit 18S ribosomal RNA [K01979]
* 140348257: small subunit 18S ribosomal RNA [K01979]
* 140348266: small subunit 18S ribosomal RNA [K01979]
* 140348267: small subunit 18S ribosomal RNA [K01979]
* 140348268: small subunit 18S ribosomal RNA [K01979]
* 140348272: small subunit 18S ribosomal RNA [K01979]
* 140348273: small subunit 18S ribosomal RNA [K01979]
* 140348283: small subunit 18S ribosomal RNA [K01979]
* 140348285: small subunit 18S ribosomal RNA [K01979]
* 140348291: small subunit 18S ribosomal RNA [K01979]
* 140348292: small subunit 18S ribosomal RNA [K01979]
* 140348296: small subunit 18S ribosomal RNA [K01979]
* 140348297: small subunit 18S ribosomal RNA [K01979]
* 140348303: small subunit 18S ribosomal RNA [K01979]
* 140348304: small subunit 18S ribosomal RNA [K01979]
* 140348310: small subunit 18S ribosomal RNA [K01979]
* 140348311: small subunit 18S ribosomal RNA [K01979]
* 140348317: small subunit 18S ribosomal RNA [K01979]
* 140348325: small subunit 18S ribosomal RNA [K01979]
* 140348326: small subunit 18S ribosomal RNA [K01979]
* 140348343: small subunit 18S ribosomal RNA [K01979]
* 140348344: small subunit 18S ribosomal RNA [K01979]
* 140348434: small subunit 18S ribosomal RNA [K01979]
* 140349858: small subunit 18S ribosomal RNA [K01979]
* 140349860: small subunit 18S ribosomal RNA [K01979]
* 140350543: small subunit 18S ribosomal RNA [K01979]
* 140350559: small subunit 18S ribosomal RNA [K01979]
* 140350567: small subunit 18S ribosomal RNA [K01979]
* 140350568: small subunit 18S ribosomal RNA [K01979]
* 140350593: small subunit 18S ribosomal RNA [K01979]
* 140350594: small subunit 18S ribosomal RNA [K01979]
* 140350599: small subunit 18S ribosomal RNA [K01979]
* 140350607: small subunit 18S ribosomal RNA [K01979]
* 140350625: small subunit 18S ribosomal RNA [K01979]
* 140350639: small subunit 18S ribosomal RNA [K01979]
* 140350646: small subunit 18S ribosomal RNA [K01979]
* 140350647: small subunit 18S ribosomal RNA [K01979]
* 140350648: small subunit 18S ribosomal RNA [K01979]
* 140350649: small subunit 18S ribosomal RNA [K01979]
* 140350650: small subunit 18S ribosomal RNA [K01979]
* 140350652: small subunit 18S ribosomal RNA [K01979]
* 140350653: small subunit 18S ribosomal RNA [K01979]
* 140350654: small subunit 18S ribosomal RNA [K01979]
* 140350655: small subunit 18S ribosomal RNA [K01979]
* 140350656: small subunit 18S ribosomal RNA [K01979]
* 140350657: small subunit 18S ribosomal RNA [K01979]
* 140350658: small subunit 18S ribosomal RNA [K01979]
* 140350659: small subunit 18S ribosomal RNA [K01979]
* 140350722: small subunit 18S ribosomal RNA [K01979]
* 140350723: small subunit 18S ribosomal RNA [K01979]
* 140350724: small subunit 18S ribosomal RNA [K01979]
* 140350726: small subunit 18S ribosomal RNA [K01979]
* 140350727: small subunit 18S ribosomal RNA [K01979]
* 140350728: small subunit 18S ribosomal RNA [K01979]
* 140350729: small subunit 18S ribosomal RNA [K01979]
* 140350730: small subunit 18S ribosomal RNA [K01979]
* 140350731: small subunit 18S ribosomal RNA [K01979]
* 140350732: small subunit 18S ribosomal RNA [K01979]
* 140350733: small subunit 18S ribosomal RNA [K01979]
* 140350734: small subunit 18S ribosomal RNA [K01979]
* 140350736: small subunit 18S ribosomal RNA [K01979]
* 140350738: small subunit 18S ribosomal RNA [K01979]
* 140350739: small subunit 18S ribosomal RNA [K01979]
* 140350740: small subunit 18S ribosomal RNA [K01979]
* 140350741: small subunit 18S ribosomal RNA [K01979]
* 140350742: small subunit 18S ribosomal RNA [K01979]
* 140350744: small subunit 18S ribosomal RNA [K01979]
* 140352296: small subunit 18S ribosomal RNA [K01979]
* 140365043: small subunit 18S ribosomal RNA [K01979]
* 140365045: small subunit 18S ribosomal RNA [K01979]
* 140365047: small subunit 18S ribosomal RNA [K01979]
* 140365048: small subunit 18S ribosomal RNA [K01979]
* 140365049: small subunit 18S ribosomal RNA [K01979]
* 140365050: small subunit 18S ribosomal RNA [K01979]
* 140365051: small subunit 18S ribosomal RNA [K01979]
* 140365052: small subunit 18S ribosomal RNA [K01979]
* 140365053: small subunit 18S ribosomal RNA [K01979]
* 140365054: small subunit 18S ribosomal RNA [K01979]
* 140365055: small subunit 18S ribosomal RNA [K01979]
* 140365058: small subunit 18S ribosomal RNA [K01979]
* 140365059: small subunit 18S ribosomal RNA [K01979]
* 140365060: small subunit 18S ribosomal RNA [K01979]
* 140366509: small subunit 18S ribosomal RNA [K01979]
* 140369901: small subunit 18S ribosomal RNA [K01979]
* 140369902: small subunit 18S ribosomal RNA [K01979]
* 140369904: small subunit 18S ribosomal RNA [K01979]
* 140369905: small subunit 18S ribosomal RNA [K01979]
* 140369906: small subunit 18S ribosomal RNA [K01979]
* 140369907: small subunit 18S ribosomal RNA [K01979]
* 140369908: small subunit 18S ribosomal RNA [K01979]
* 140369909: small subunit 18S ribosomal RNA [K01979]
* 140369910: small subunit 18S ribosomal RNA [K01979]
* 140369911: small subunit 18S ribosomal RNA [K01979]
* 140369912: small subunit 18S ribosomal RNA [K01979]
* 140369913: small subunit 18S ribosomal RNA [K01979]
* 140371209: small subunit 18S ribosomal RNA [K01979]
* 140372316: small subunit 18S ribosomal RNA [K01979]
* 140372317: small subunit 18S ribosomal RNA [K01979]
* 140372318: small subunit 18S ribosomal RNA [K01979]
* 140372459: small subunit 18S ribosomal RNA [K01979]
* 140372595: small subunit 18S ribosomal RNA [K01979]
* 140372597: small subunit 18S ribosomal RNA [K01979]
* 140372598: small subunit 18S ribosomal RNA [K01979]
* 140372599: small subunit 18S ribosomal RNA [K01979]
* 140372600: small subunit 18S ribosomal RNA [K01979]
* 140372601: small subunit 18S ribosomal RNA [K01979]
* 140372650: small subunit 18S ribosomal RNA [K01979]
* 140372651: small subunit 18S ribosomal RNA [K01979]
* 140372652: small subunit 18S ribosomal RNA [K01979]
* 140372653: small subunit 18S ribosomal RNA [K01979]
* 140372654: small subunit 18S ribosomal RNA [K01979]
* 140372655: small subunit 18S ribosomal RNA [K01979]
* 140372656: small subunit 18S ribosomal RNA [K01979]
* 140373043: small subunit 18S ribosomal RNA [K01979]
* 140373045: small subunit 18S ribosomal RNA [K01979]
* 140374787: small subunit 18S ribosomal RNA [K01979]
* 140374788: small subunit 18S ribosomal RNA [K01979]
* 140374789: small subunit 18S ribosomal RNA [K01979]
* 140374790: small subunit 18S ribosomal RNA [K01979]
* 140374791: small subunit 18S ribosomal RNA [K01979]
* 140374792: small subunit 18S ribosomal RNA [K01979]
* 140374793: small subunit 18S ribosomal RNA [K01979]
* 140374808: small subunit 18S ribosomal RNA [K01979]
* 140374809: small subunit 18S ribosomal RNA [K01979]
* 140374810: small subunit 18S ribosomal RNA [K01979]
* 140374811: small subunit 18S ribosomal RNA [K01979]
* 140374812: small subunit 18S ribosomal RNA [K01979]
* 140374813: small subunit 18S ribosomal RNA [K01979]
* 140375548: small subunit 18S ribosomal RNA [K01979]
* 140375549: small subunit 18S ribosomal RNA [K01979]
* 140375550: small subunit 18S ribosomal RNA [K01979]
* 140375551: small subunit 18S ribosomal RNA [K01979]
* 140375552: small subunit 18S ribosomal RNA [K01979]
* 140375553: small subunit 18S ribosomal RNA [K01979]
* 140375554: small subunit 18S ribosomal RNA [K01979]
* 140375575: small subunit 18S ribosomal RNA [K01979]
* 140375576: small subunit 18S ribosomal RNA [K01979]
* 140375577: small subunit 18S ribosomal RNA [K01979]
* 140375578: small subunit 18S ribosomal RNA [K01979]
* 140375580: small subunit 18S ribosomal RNA [K01979]
* 140375581: small subunit 18S ribosomal RNA [K01979]
* 140375582: small subunit 18S ribosomal RNA [K01979]
* 140375631: small subunit 18S ribosomal RNA [K01979]
* 140375632: small subunit 18S ribosomal RNA [K01979]
* 140375633: small subunit 18S ribosomal RNA [K01979]
* 140375634: small subunit 18S ribosomal RNA [K01979]
* 140375635: small subunit 18S ribosomal RNA [K01979]
* 140375636: small subunit 18S ribosomal RNA [K01979]
* 140375905: small subunit 18S ribosomal RNA [K01979]
* 140375906: small subunit 18S ribosomal RNA [K01979]
* 140375907: small subunit 18S ribosomal RNA [K01979]
* 140375915: small subunit 18S ribosomal RNA [K01979]
* 140376522: small subunit 18S ribosomal RNA [K01979]
* 140376523: small subunit 18S ribosomal RNA [K01979]
* 140376524: small subunit 18S ribosomal RNA [K01979]
* 140376525: small subunit 18S ribosomal RNA [K01979]
* 140376526: small subunit 18S ribosomal RNA [K01979]
* 140376527: small subunit 18S ribosomal RNA [K01979]
* 140376960: small subunit 18S ribosomal RNA [K01979]
* 140376961: small subunit 18S ribosomal RNA [K01979]
* 140376962: small subunit 18S ribosomal RNA [K01979]
* 140376963: small subunit 18S ribosomal RNA [K01979]
* 140378705: small subunit 18S ribosomal RNA [K01979]
* 140378706: small subunit 18S ribosomal RNA [K01979]
* 140379826: small subunit 18S ribosomal RNA [K01979]
* 140379827: small subunit 18S ribosomal RNA [K01979]
* 140379828: small subunit 18S ribosomal RNA [K01979]
* 140379835: small subunit 18S ribosomal RNA [K01979]
* 140380590: small subunit 18S ribosomal RNA [K01979]
* 140380591: small subunit 18S ribosomal RNA [K01979]
* 140380592: small subunit 18S ribosomal RNA [K01979]
* 140380600: small subunit 18S ribosomal RNA [K01979]
* 140382715: small subunit 18S ribosomal RNA [K01979]
* 140383503: small subunit 18S ribosomal RNA [K01979]
* 140383510: small subunit 18S ribosomal RNA [K01979]
* 140383511: small subunit 18S ribosomal RNA [K01979]
* 140383567: small subunit 18S ribosomal RNA [K01979]
* 140383568: small subunit 18S ribosomal RNA [K01979]
* 140383575: small subunit 18S ribosomal RNA [K01979]
* 140383583: small subunit 18S ribosomal RNA [K01979]
* 140383584: small subunit 18S ribosomal RNA [K01979]
* 140383586: small subunit 18S ribosomal RNA [K01979]
* 140383593: small subunit 18S ribosomal RNA [K01979]
* 140383594: small subunit 18S ribosomal RNA [K01979]
* 140383793: small subunit 18S ribosomal RNA [K01979]
* 140383800: small subunit 18S ribosomal RNA [K01979]
* 140383801: small subunit 18S ribosomal RNA [K01979]
* 140383811: small subunit 18S ribosomal RNA [K01979]
* 140383812: small subunit 18S ribosomal RNA [K01979]
* 140375793: 5S ribosomal RNA [K01981]
* 140346065: large subunit 28S/25S ribosomal RNA [K01982]
* 140346066: large subunit 28S/25S ribosomal RNA [K01982]
* 140346070: large subunit 28S/25S ribosomal RNA [K01982]
* 140346169: large subunit 28S/25S ribosomal RNA [K01982]
* 140346170: large subunit 28S/25S ribosomal RNA [K01982]
* 140346171: large subunit 28S/25S ribosomal RNA [K01982]
* 140348020: large subunit 28S/25S ribosomal RNA [K01982]
* 140348184: large subunit 28S/25S ribosomal RNA [K01982]
* 140348186: large subunit 28S/25S ribosomal RNA [K01982]
* 140348214: large subunit 28S/25S ribosomal RNA [K01982]
* 140348219: large subunit 28S/25S ribosomal RNA [K01982]
* 140348229: large subunit 28S/25S ribosomal RNA [K01982]
* 140348232: large subunit 28S/25S ribosomal RNA [K01982]
* 140348250: large subunit 28S/25S ribosomal RNA [K01982]
* 140348254: large subunit 28S/25S ribosomal RNA [K01982]
* 140348258: large subunit 28S/25S ribosomal RNA [K01982]
* 140348263: large subunit 28S/25S ribosomal RNA [K01982]
* 140348264: large subunit 28S/25S ribosomal RNA [K01982]
* 140348270: large subunit 28S/25S ribosomal RNA [K01982]
* 140348274: large subunit 28S/25S ribosomal RNA [K01982]
* 140348281: large subunit 28S/25S ribosomal RNA [K01982]
* 140348286: large subunit 28S/25S ribosomal RNA [K01982]
* 140348288: large subunit 28S/25S ribosomal RNA [K01982]
* 140348289: large subunit 28S/25S ribosomal RNA [K01982]
* 140348294: large subunit 28S/25S ribosomal RNA [K01982]
* 140348298: large subunit 28S/25S ribosomal RNA [K01982]
* 140348305: large subunit 28S/25S ribosomal RNA [K01982]
* 140348312: large subunit 28S/25S ribosomal RNA [K01982]
* 140348318: large subunit 28S/25S ribosomal RNA [K01982]
* 140348323: large subunit 28S/25S ribosomal RNA [K01982]
* 140348327: large subunit 28S/25S ribosomal RNA [K01982]
* 140348341: large subunit 28S/25S ribosomal RNA [K01982]
* 140348345: large subunit 28S/25S ribosomal RNA [K01982]
* 140348435: large subunit 28S/25S ribosomal RNA [K01982]
* 140349861: large subunit 28S/25S ribosomal RNA [K01982]
* 140349862: large subunit 28S/25S ribosomal RNA [K01982]
* 140349863: large subunit 28S/25S ribosomal RNA [K01982]
* 140350541: large subunit 28S/25S ribosomal RNA [K01982]
* 140350544: large subunit 28S/25S ribosomal RNA [K01982]
* 140350557: large subunit 28S/25S ribosomal RNA [K01982]
* 140350560: large subunit 28S/25S ribosomal RNA [K01982]
* 140350565: large subunit 28S/25S ribosomal RNA [K01982]
* 140350569: large subunit 28S/25S ribosomal RNA [K01982]
* 140350595: large subunit 28S/25S ribosomal RNA [K01982]
* 140350600: large subunit 28S/25S ribosomal RNA [K01982]
* 140350608: large subunit 28S/25S ribosomal RNA [K01982]
* 140350626: large subunit 28S/25S ribosomal RNA [K01982]
* 140350641: large subunit 28S/25S ribosomal RNA [K01982]
* 140350660: large subunit 28S/25S ribosomal RNA [K01982]
* 140350662: large subunit 28S/25S ribosomal RNA [K01982]
* 140350663: large subunit 28S/25S ribosomal RNA [K01982]
* 140350664: large subunit 28S/25S ribosomal RNA [K01982]
* 140350665: large subunit 28S/25S ribosomal RNA [K01982]
* 140350666: large subunit 28S/25S ribosomal RNA [K01982]
* 140350667: large subunit 28S/25S ribosomal RNA [K01982]
* 140350668: large subunit 28S/25S ribosomal RNA [K01982]
* 140350669: large subunit 28S/25S ribosomal RNA [K01982]
* 140350670: large subunit 28S/25S ribosomal RNA [K01982]
* 140350672: large subunit 28S/25S ribosomal RNA [K01982]
* 140350674: large subunit 28S/25S ribosomal RNA [K01982]
* 140350675: large subunit 28S/25S ribosomal RNA [K01982]
* 140350676: large subunit 28S/25S ribosomal RNA [K01982]
* 140350677: large subunit 28S/25S ribosomal RNA [K01982]
* 140350678: large subunit 28S/25S ribosomal RNA [K01982]
* 140350679: large subunit 28S/25S ribosomal RNA [K01982]
* 140350680: large subunit 28S/25S ribosomal RNA [K01982]
* 140350681: large subunit 28S/25S ribosomal RNA [K01982]
* 140350682: large subunit 28S/25S ribosomal RNA [K01982]
* 140350683: large subunit 28S/25S ribosomal RNA [K01982]
* 140350685: large subunit 28S/25S ribosomal RNA [K01982]
* 140350686: large subunit 28S/25S ribosomal RNA [K01982]
* 140350688: large subunit 28S/25S ribosomal RNA [K01982]
* 140350689: large subunit 28S/25S ribosomal RNA [K01982]
* 140350690: large subunit 28S/25S ribosomal RNA [K01982]
* 140350691: large subunit 28S/25S ribosomal RNA [K01982]
* 140350692: large subunit 28S/25S ribosomal RNA [K01982]
* 140350693: large subunit 28S/25S ribosomal RNA [K01982]
* 140350694: large subunit 28S/25S ribosomal RNA [K01982]
* 140350745: large subunit 28S/25S ribosomal RNA [K01982]
* 140351706: large subunit 28S/25S ribosomal RNA [K01982]
* 140352297: large subunit 28S/25S ribosomal RNA [K01982]
* 140352304: large subunit 28S/25S ribosomal RNA [K01982]
* 140365061: large subunit 28S/25S ribosomal RNA [K01982]
* 140365062: large subunit 28S/25S ribosomal RNA [K01982]
* 140365064: large subunit 28S/25S ribosomal RNA [K01982]
* 140365065: large subunit 28S/25S ribosomal RNA [K01982]
* 140365066: large subunit 28S/25S ribosomal RNA [K01982]
* 140365067: large subunit 28S/25S ribosomal RNA [K01982]
* 140365068: large subunit 28S/25S ribosomal RNA [K01982]
* 140365070: large subunit 28S/25S ribosomal RNA [K01982]
* 140365071: large subunit 28S/25S ribosomal RNA [K01982]
* 140365072: large subunit 28S/25S ribosomal RNA [K01982]
* 140365073: large subunit 28S/25S ribosomal RNA [K01982]
* 140365074: large subunit 28S/25S ribosomal RNA [K01982]
* 140365075: large subunit 28S/25S ribosomal RNA [K01982]
* 140365076: large subunit 28S/25S ribosomal RNA [K01982]
* 140366510: large subunit 28S/25S ribosomal RNA [K01982]
* 140369917: large subunit 28S/25S ribosomal RNA [K01982]
* 140369918: large subunit 28S/25S ribosomal RNA [K01982]
* 140369919: large subunit 28S/25S ribosomal RNA [K01982]
* 140369920: large subunit 28S/25S ribosomal RNA [K01982]
* 140369921: large subunit 28S/25S ribosomal RNA [K01982]
* 140369922: large subunit 28S/25S ribosomal RNA [K01982]
* 140369923: large subunit 28S/25S ribosomal RNA [K01982]
* 140369924: large subunit 28S/25S ribosomal RNA [K01982]
* 140369925: large subunit 28S/25S ribosomal RNA [K01982]
* 140369927: large subunit 28S/25S ribosomal RNA [K01982]
* 140369928: large subunit 28S/25S ribosomal RNA [K01982]
* 140369929: large subunit 28S/25S ribosomal RNA [K01982]
* 140372319: large subunit 28S/25S ribosomal RNA [K01982]
* 140372321: large subunit 28S/25S ribosomal RNA [K01982]
* 140372602: large subunit 28S/25S ribosomal RNA [K01982]
* 140372604: large subunit 28S/25S ribosomal RNA [K01982]
* 140372605: large subunit 28S/25S ribosomal RNA [K01982]
* 140372606: large subunit 28S/25S ribosomal RNA [K01982]
* 140372608: large subunit 28S/25S ribosomal RNA [K01982]
* 140372609: large subunit 28S/25S ribosomal RNA [K01982]
* 140372610: large subunit 28S/25S ribosomal RNA [K01982]
* 140372658: large subunit 28S/25S ribosomal RNA [K01982]
* 140372659: large subunit 28S/25S ribosomal RNA [K01982]
* 140372661: large subunit 28S/25S ribosomal RNA [K01982]
* 140372662: large subunit 28S/25S ribosomal RNA [K01982]
* 140372663: large subunit 28S/25S ribosomal RNA [K01982]
* 140372664: large subunit 28S/25S ribosomal RNA [K01982]
* 140372665: large subunit 28S/25S ribosomal RNA [K01982]
* 140372666: large subunit 28S/25S ribosomal RNA [K01982]
* 140374795: large subunit 28S/25S ribosomal RNA [K01982]
* 140374796: large subunit 28S/25S ribosomal RNA [K01982]
* 140374797: large subunit 28S/25S ribosomal RNA [K01982]
* 140374798: large subunit 28S/25S ribosomal RNA [K01982]
* 140374799: large subunit 28S/25S ribosomal RNA [K01982]
* 140374800: large subunit 28S/25S ribosomal RNA [K01982]
* 140374801: large subunit 28S/25S ribosomal RNA [K01982]
* 140374814: large subunit 28S/25S ribosomal RNA [K01982]
* 140374816: large subunit 28S/25S ribosomal RNA [K01982]
* 140374817: large subunit 28S/25S ribosomal RNA [K01982]
* 140374818: large subunit 28S/25S ribosomal RNA [K01982]
* 140374820: large subunit 28S/25S ribosomal RNA [K01982]
* 140374821: large subunit 28S/25S ribosomal RNA [K01982]
* 140375556: large subunit 28S/25S ribosomal RNA [K01982]
* 140375558: large subunit 28S/25S ribosomal RNA [K01982]
* 140375559: large subunit 28S/25S ribosomal RNA [K01982]
* 140375560: large subunit 28S/25S ribosomal RNA [K01982]
* 140375561: large subunit 28S/25S ribosomal RNA [K01982]
* 140375562: large subunit 28S/25S ribosomal RNA [K01982]
* 140375583: large subunit 28S/25S ribosomal RNA [K01982]
* 140375585: large subunit 28S/25S ribosomal RNA [K01982]
* 140375586: large subunit 28S/25S ribosomal RNA [K01982]
* 140375587: large subunit 28S/25S ribosomal RNA [K01982]
* 140375588: large subunit 28S/25S ribosomal RNA [K01982]
* 140375589: large subunit 28S/25S ribosomal RNA [K01982]
* 140375590: large subunit 28S/25S ribosomal RNA [K01982]
* 140375637: large subunit 28S/25S ribosomal RNA [K01982]
* 140375638: large subunit 28S/25S ribosomal RNA [K01982]
* 140375639: large subunit 28S/25S ribosomal RNA [K01982]
* 140375641: large subunit 28S/25S ribosomal RNA [K01982]
* 140375642: large subunit 28S/25S ribosomal RNA [K01982]
* 140375643: large subunit 28S/25S ribosomal RNA [K01982]
* 140375908: large subunit 28S/25S ribosomal RNA [K01982]
* 140375909: large subunit 28S/25S ribosomal RNA [K01982]
* 140375910: large subunit 28S/25S ribosomal RNA [K01982]
* 140375911: large subunit 28S/25S ribosomal RNA [K01982]
* 140376528: large subunit 28S/25S ribosomal RNA [K01982]
* 140376529: large subunit 28S/25S ribosomal RNA [K01982]
* 140376530: large subunit 28S/25S ribosomal RNA [K01982]
* 140376532: large subunit 28S/25S ribosomal RNA [K01982]
* 140376533: large subunit 28S/25S ribosomal RNA [K01982]
* 140376534: large subunit 28S/25S ribosomal RNA [K01982]
* 140376964: large subunit 28S/25S ribosomal RNA [K01982]
* 140376965: large subunit 28S/25S ribosomal RNA [K01982]
* 140376966: large subunit 28S/25S ribosomal RNA [K01982]
* 140376967: large subunit 28S/25S ribosomal RNA [K01982]
* 140376970: large subunit 28S/25S ribosomal RNA [K01982]
* 140378708: large subunit 28S/25S ribosomal RNA [K01982]
* 140379829: large subunit 28S/25S ribosomal RNA [K01982]
* 140379830: large subunit 28S/25S ribosomal RNA [K01982]
* 140379831: large subunit 28S/25S ribosomal RNA [K01982]
* 140380593: large subunit 28S/25S ribosomal RNA [K01982]
* 140380594: large subunit 28S/25S ribosomal RNA [K01982]
* 140380595: large subunit 28S/25S ribosomal RNA [K01982]
* 140380683: large subunit 28S/25S ribosomal RNA [K01982]
* 140380688: large subunit 28S/25S ribosomal RNA [K01982]
* 140383504: large subunit 28S/25S ribosomal RNA [K01982]
* 140383505: large subunit 28S/25S ribosomal RNA [K01982]
* 140383507: large subunit 28S/25S ribosomal RNA [K01982]
* 140383561: large subunit 28S/25S ribosomal RNA [K01982]
* 140383562: large subunit 28S/25S ribosomal RNA [K01982]
* 140383563: large subunit 28S/25S ribosomal RNA [K01982]
* 140383576: large subunit 28S/25S ribosomal RNA [K01982]
* 140383577: large subunit 28S/25S ribosomal RNA [K01982]
* 140383587: large subunit 28S/25S ribosomal RNA [K01982]
* 140383588: large subunit 28S/25S ribosomal RNA [K01982]
* 140383794: large subunit 28S/25S ribosomal RNA [K01982]
* 140383795: large subunit 28S/25S ribosomal RNA [K01982]
* 140383805: large subunit 28S/25S ribosomal RNA [K01982]
* 140383806: large subunit 28S/25S ribosomal RNA [K01982]
* 140383807: large subunit 28S/25S ribosomal RNA [K01982]
* 140348302: 5.8S ribosomal RNA [K01986]
* 140350283: 5.8S ribosomal RNA [K01986]
* 140350700: 5.8S ribosomal RNA [K01986]
* 140350707: 5.8S ribosomal RNA [K01986]
* 140350712: 5.8S ribosomal RNA [K01986]
* 140365037: 5.8S ribosomal RNA [K01986]
* 140365038: 5.8S ribosomal RNA [K01986]
* 140365044: 5.8S ribosomal RNA [K01986]
* 140365056: 5.8S ribosomal RNA [K01986]
* 140369894: 5.8S ribosomal RNA [K01986]
* 140372592: 5.8S ribosomal RNA [K01986]
* csnk2b (140362111): casein kinase II subunit beta [K03115]
* 140374348: casein kinase II subunit beta [K03115]
* eif6 (140365565): translation initiation factor 6 [K03264]
* pop5 (140347424): ribonuclease P/MRP protein subunit POP5 [K03537; EC 3.1.26.5]
* pop4 (140380989): ribonuclease P protein subunit POP4 [K03538; EC 3.1.26.5]
* rpp30 (140355889): ribonuclease P/MRP protein subunit RPP1 [K03539; EC 3.1.26.5]
* drosha (140364318): ribonuclease III [K03685; EC 3.1.26.3]
* gtpbp4 (140363687): nucleolar GTP-binding protein [K06943]
* riok1 (140347037): RIO kinase 1 [K07178; EC 2.7.11.1]
* riok2 (140346920): RIO kinase 2 [K07179; EC 2.7.11.1]
* nmd3 (140378457): 60S ribosomal export protein NMD3 [K07562]
* rcl1 (140368319): RNA 3'-terminal phosphate cyclase-like protein [K11108]
* gar1 (140349134): H/ACA ribonucleoprotein complex subunit 1 [K11128]
* nhp2 (140372571): H/ACA ribonucleoprotein complex subunit 2 [K11129]
* nop10 (140371674): H/ACA ribonucleoprotein complex subunit 3 [K11130]
* dkc1 (140354526): H/ACA ribonucleoprotein complex subunit 4 [K11131; EC 5.4.99.-]
* nob1 (140381267): RNA-binding protein NOB1 [K11883]
* xrn1 (140356161): 5'-3' exoribonuclease 1 [K12618; EC 3.1.13.-]
* xrn2 (140367402): 5'-3' exoribonuclease 2 [K12619; EC 3.1.13.-]
* 140369218: U4/U6 small nuclear ribonucleoprotein SNU13 [K12845]
* rexo2 (140360375): oligoribonuclease [K13288; EC 3.1.-.-]
* nxf1a (140351820): nuclear RNA export factor [K14284]
* nxt2 (140354671): NTF2-related export protein 1/2 [K14285]
* xpo1b (140350894): exportin-1 [K14290]
* xpo1a (140377178): exportin-1 [K14290]
* nat10 (140348568): N-acetyltransferase 10 [K14521; EC 2.3.1.-]
* rpp25l (140374435): ribonucleases P/MRP protein subunit RPP25 [K14525; EC 3.1.26.5]
* 140381353: ribonucleases P/MRP protein subunit RPP25 [K14525; EC 3.1.26.5]
* pop7 (140383483): ribonuclease P/MRP protein subunit RPP20 [K14527; EC 3.1.26.5]
* efl1 (140381002): ribosome assembly protein 1 [K14536; EC 3.6.5.-]
* gnl2 (140374057): nuclear GTP-binding protein [K14537]
* gnl3l (140365485): nuclear GTP-binding protein [K14538]
* gnl3 (140366088): nuclear GTP-binding protein [K14538]
* lsg1 (140353844): large subunit GTPase 1 [K14539; EC 3.6.1.-]
* nol6 (140346419): U3 small nucleolar RNA-associated protein 22 [K14544]
* rrp7a (140357732): ribosomal RNA-processing protein 7 [K14545]
* wdr43 (140370152): U3 small nucleolar RNA-associated protein 5 [K14546]
* utp4 (140349400): U3 small nucleolar RNA-associated protein 4 [K14548]
* utp15 (140347047): U3 small nucleolar RNA-associated protein 15 [K14549]
* heatr1 (140368666): U3 small nucleolar RNA-associated protein 10 [K14550]
* wdr75 (140359943): NET1-associated nuclear protein 1 (U3 small nucleolar RNA-associated protein 17) [K14552]
* utp18 (140358141): U3 small nucleolar RNA-associated protein 18 [K14553]
* wdr36 (140367063): U3 small nucleolar RNA-associated protein 21 [K14554]
* tbl3 (140358516): U3 small nucleolar RNA-associated protein 13 [K14555]
* wdr3 (140359833): U3 small nucleolar RNA-associated protein 12 [K14556]
* utp6 (140377624): U3 small nucleolar RNA-associated protein 6 [K14557]
* pwp2h (140362171): periodic tryptophan protein 2 [K14558]
* mphosph10 (140380805): U3 small nucleolar RNA-associated protein MPP10 [K14559]
* imp3 (140356353): U3 small nucleolar ribonucleoprotein protein IMP3 [K14560]
* imp4 (140346809): U3 small nucleolar ribonucleoprotein protein IMP4 [K14561]
* fbl (140374189): rRNA 2'-O-methyltransferase fibrillarin [K14563; EC 2.1.1.-]
* nop56 (140352424): nucleolar protein 56 [K14564]
* 140371341: nucleolar protein 56 [K14564]
* 140371753: nucleolar protein 58 [K14565]
* fcf1 (140371035): U3 small nucleolar RNA-associated protein 24 [K14566]
* 140359332: U3 small nucleolar RNA-associated protein 14 [K14567]
* bms1 (140369373): ribosome biogenesis protein BMS1 [K14569]
* nvl (140350795): ribosome biogenesis ATPase [K14571]
* mdn1 (140355647): midasin [K14572]
* rbm28 (140348633): nucleolar protein 4 [K14573]
* sbds (140365996): ribosome maturation protein SDO1 [K14574]
* afg2a (140348873): ATPase family gene 2 protein homolog A [K14575]
* ak6 (140346598): adenylate kinase [K18532; EC 2.7.4.3]
